Riboflavin biosynthesis in Acinetobacter indicus CIP 110367

Class: Cofactor biosynthesis. Proteins placed by automatic annotation (unreviewed entries).

Sub-pathway: 2-hydroxy-3-oxobutyl phosphate from D-ribulose 5-phosphate
Step 1 of 1: 3,4-dihydroxy-2-butanone-4-phosphate synthase (EC 4.1.99.12). Genes: ribB (P253_02692, V2TY48)
  D-ribulose 5-phosphate = (2S)-2-hydroxy-3-oxobutyl phosphate + formate + H(+) [RHEA:18457]

Sub-pathway: 5-amino-6-(D-ribitylamino)uracil from GTP
Step 1 of 4: GTP cyclohydrolase II (EC 3.5.4.25). Genes: ribA (P253_02014, V2UHL9)
  GTP + 4 H2O = 2,5-diamino-6-hydroxy-4-(5-phosphoribosylamino)-pyrimidine + formate + 2 phosphate + 3 H(+) [RHEA:23704]
Step 2 of 4: diaminohydroxyphosphoribosylaminopyrimidine deaminase (EC 3.5.4.26); 5-amino-6-(5-phosphoribosylamino)uracil reductase (EC 1.1.1.193). Genes: P253_02530 (V2UG04)
  2,5-diamino-6-hydroxy-4-(5-phosphoribosylamino)-pyrimidine + H2O + H(+) = 5-amino-6-(5-phospho-D-ribosylamino)uracil + NH4(+) [RHEA:21868]
  5-amino-6-(5-phospho-D-ribitylamino)uracil + NADP(+) = 5-amino-6-(5-phospho-D-ribosylamino)uracil + NADPH + H(+) [RHEA:17845]

Sub-pathway: riboflavin from 2-hydroxy-3-oxobutyl phosphate and 5-amino-6-(D-ribitylamino)uracil
Step 1 of 2: 6,7-dimethyl-8-ribityllumazine synthase (EC 2.5.1.78). Genes: ribH (P253_02693, V2VHI2)
  (2S)-2-hydroxy-3-oxobutyl phosphate + 5-amino-6-(D-ribitylamino)uracil = 6,7-dimethyl-8-(1-D-ribityl)lumazine + phosphate + 2 H2O + H(+) [RHEA:26152]
